Organism: Desulfoscipio gibsoniae DSM 7213, genome GCF_000233715.2 (Clostridia); 7 of 9 orthologous groups of one pathway present.

- SecA, Preprotein translocase subunit SecA (COG0653): DESGI_RS20610 (WP_006521363.1, 875 aa)
- SecE, Preprotein translocase subunit SecE (COG0690): DESGI_RS01685 (WP_006522886.1, 102 aa)
- SecG, Protein translocase subunit SecG (COG1314): DESGI_RS20395 (WP_006521406.1, 78 aa)
- SecY, Preprotein translocase subunit SecY (COG0201): DESGI_RS01855 (WP_041285117.1, 422 aa)
- Srp, Signal recognition particle GTPase Srp/Ffh (COG0541): DESGI_RS13135 (WP_006521882.1, 454 aa)
- FtsY, Signal recognition particle GTPase FtsY (COG0552): DESGI_RS13355 (WP_006523622.1, 313 aa)
- YidC, Membrane protein insertase Oxa1/YidC/SpoIIIJ (COG0706): DESGI_RS22645 (WP_006522176.1, 223 aa)
Not found in this genome: SecB (COG1952), Oxa1 (COG1422)

Pathway or system: Sec pathway.
